Organism: Salarias fasciatus. Proteins placed by automatic annotation (unreviewed entries).

Sub-pathway: nicotinamide D-ribonucleotide from 5-phospho-alpha-D-ribose 1-diphosphate and nicotinamide
Step 1 of 1: nicotinamide phosphoribosyltransferase (EC 2.4.2.12). Genes: nampt1 (A0A672JM29)
  beta-nicotinamide D-ribonucleotide + diphosphate = 5-phospho-alpha-D-ribose 1-diphosphate + nicotinamide + H(+) [RHEA:16149]

Sub-pathway: nicotinate D-ribonucleotide from nicotinate
Step 1 of 1: nicotinate phosphoribosyltransferase (EC 6.3.4.21). Genes: naprt (A0A672GGV4)
  5-phospho-alpha-D-ribose 1-diphosphate + nicotinate + ATP + H2O = nicotinate beta-D-ribonucleotide + ADP + phosphate + diphosphate [RHEA:36163]

Sub-pathway: quinolinate from L-kynurenine
Step 1 of 3: kynurenine 3-monooxygenase (EC 1.14.13.9). Genes: kmo (A0A672GIF0)
  L-kynurenine + NADPH + O2 + H(+) = 3-hydroxy-L-kynurenine + NADP(+) + H2O [RHEA:20545]
Step 2 of 3: kynureninase (EC 3.7.1.3). Genes: kynu (A0A672FXX2)
  L-kynurenine + H2O = anthranilate + L-alanine + H(+) [RHEA:16813]
  3-hydroxy-L-kynurenine + H2O = 3-hydroxyanthranilate + L-alanine + H(+) [RHEA:25143]
Step 3 of 3: 3-hydroxyanthranilate 3,4-dioxygenase (EC 1.13.11.6). Genes: HAAO (A0A672FBH7)
  3-hydroxyanthranilate + O2 = (2Z,4Z)-2-amino-3-carboxymuconate 6-semialdehyde [RHEA:17953]

Sub-pathway: nicotinate D-ribonucleotide from quinolinate
Step 1 of 1: nicotinate-nucleotide diphosphorylase (carboxylating) (EC 2.4.2.19). Genes: qprt (A0A672FLH9)
  nicotinate beta-D-ribonucleotide + CO2 + diphosphate = quinolinate + 5-phospho-alpha-D-ribose 1-diphosphate + 2 H(+) [RHEA:12733]

Sub-pathway: deamido-NAD(+) from nicotinate D-ribonucleotide
Step 1 of 1: nicotinate-nucleotide adenylyltransferase (EC 2.7.7.18); nicotinamide-nucleotide adenylyltransferase (EC 2.7.7.1). Genes: nmnat2 (A0A672HQY0), nmnat1 (A0A672I9C3), ENSSFAG00005022901.1 (A0A672IYT3)
  nicotinate beta-D-ribonucleotide + ATP + H(+) = deamido-NAD(+) + diphosphate [RHEA:22860]
  beta-nicotinamide D-ribonucleotide + ATP + H(+) = diphosphate + NAD(+) [RHEA:21360]

Sub-pathway: NAD(+) from deamido-NAD(+) (L-Gln route)
Step 1 of 1: NAD(+) synthase (glutamine-hydrolyzing) (EC 6.3.5.1). Genes: nadsyn1 (A0A672GMC7)
  deamido-NAD(+) + L-glutamine + ATP + H2O = L-glutamate + AMP + diphosphate + NAD(+) + H(+) [RHEA:24384]

Not placed at a step:
Other members. Genes: qprt (A0A672G8E6)

Pathway: NAD(+) biosynthesis (cofactor biosynthesis) in Salarias fasciatus.
